protein > synthesis > ribosomal protein > eukaryotic > 40S subunit > S10
Chlamydomonas reinhardtii, MapMan bin assignment (MapMan 3, JGI v5.5)

Identifier: 29.2.1.2.1.10
Parent bin: protein > synthesis > ribosomal protein > eukaryotic > 40S subunit

Genes assigned to this bin (1):
- CHLRE_09g411100v5 (ribosomal protein S10;uncharacterized protein)
